One subsystem of EMBL GEMs Gordonia neofelifaecis NRRL B 59395, a genome-scale metabolic model of Gordonia neofelifaecis NRRL B 59395: 11 reactions and 12 genes.
The model file names no subsystems; reactions are grouped by the subsystem or pathway that their identifiers have in BiGG, VMH, KEGG or MetaCyc, so a group may be only a fragment of its pathway.

1. Allantoate amidinohydrolase  reversible, EC 3.5.3.4
   Allantoate + H2O <-> (-)-Ureidoglycolate + Urea  (cytosol)

2. Phosphoribosylpyrophosphate synthetase, EC 2.7.6.1
   ATP + Alpha-D-Ribose 5-phosphate <-> AMP + H+ + 5-Phospho-alpha-D-ribose 1-diphosphate  (cytosol)
   Genes: WP_009679776.1

3. ATP phosphoribosyltransferase, EC 2.4.2.17
   ATP + 5-Phospho-alpha-D-ribose 1-diphosphate -> Diphosphate + 1-(5-Phosphoribosyl)-ATP  (cytosol)
   Genes: WP_009678264.1

4. Phosphoribosyl-ATP pyrophosphatase, EC 3.6.1.31
   H2O + 1-(5-Phosphoribosyl)-ATP -> H+ + Diphosphate + 1-(5-Phosphoribosyl)-AMP  (cytosol)
   Genes: WP_009678263.1

5. Phosphoribosyl-AMP cyclohydrolase, EC 3.5.4.19
   H2O + 1-(5-Phosphoribosyl)-AMP -> 1-(5-Phosphoribosyl)-5-[(5-phosphoribosylamino)methylideneamino]imidazole-4-carboxamide  (cytosol)
   Genes: WP_009678605.1

6. 1-(5-phosphoribosyl)-5-[(5-phosphoribosylamino)methylideneamino)imidazole-4-carboxamide isomerase, EC 5.3.1.16
   1-(5-Phosphoribosyl)-5-[(5-phosphoribosylamino)methylideneamino]imidazole-4-carboxamide <-> 5-[(5-phospho-1-deoxyribulos-1-ylamino)methylideneamino]-1-(5-phosphoribosyl)imidazole-4-carboxamide  (cytosol)
   Genes: WP_009678602.1

7. Imidazole-glycerol-3-phosphate synthase, EC 4.1.3.-
   L-Glutamine + 5-[(5-phospho-1-deoxyribulos-1-ylamino)methylideneamino]-1-(5-phosphoribosyl)imidazole-4-carboxamide -> 5-Amino-1-(5-Phospho-D-ribosyl)imidazole-4-carboxamide + D-erythro-1-(Imidazol-4-yl)glycerol 3-phosphate + L-Glutamate + H+  (cytosol)
   Genes: WP_009678604.1

8. Imidazoleglycerol-phosphate dehydratase, EC 4.2.1.19
   D-erythro-1-(Imidazol-4-yl)glycerol 3-phosphate -> H2O + 3-(Imidazol-4-yl)-2-oxopropyl phosphate  (cytosol)
   Genes: WP_009678599.1

9. Histidinol-phosphate transaminase, EC 2.6.1.9
   L-Glutamate + 3-(Imidazol-4-yl)-2-oxopropyl phosphate -> 2-Oxoglutarate + L-Histidinol phosphate  (cytosol)
   Genes: WP_009678446.1 or WP_009678598.1 or WP_040518876.1

10. Histidinol-phosphatase, EC 3.1.3.15
   H2O + L-Histidinol phosphate -> L-Histidinol + Phosphate  (cytosol)
   Genes: WP_009679306.1

11. Histidinol dehydrogenase, EC 1.1.1.23
   H2O + L-Histidinol + 2 NAD+ -> 3 H+ + L-Histidine + 2 NADH  (cytosol)
   Genes: WP_009678597.1

Subsystem: Histidine metabolism